# One carbon pool by folate - Clostridium cochlearium
KEGG pathway ccoh00670
Organism: Clostridium cochlearium (Prokaryotes > Bacteria > Clostridia > Clostridium)
Genes are placed on KEGG's reference pathway by orthology. The organism may not use every step.
Class: Metabolism > Metabolism of cofactors and vitamins

C1-unit interconversion, prokaryotes (module M00140, partly present)
(1) Tetrahydrofolate <=> 5,10-Methylenetetrahydrofolate. Reaction R00945. No gene is listed for this step.
(2) 5,10-Methylenetetrahydrofolate <=> 5,10-Methenyltetrahydrofolate. 5,10-Methylenetetrahydrofolate + NADP+ <=> 5,10-Methenyltetrahydrofolate + NADPH (R01220, EC 1.5.1.5). Catalysed by methylenetetrahydrofolate dehydrogenase (NADP+) / methenyltetrahydrofolate cyclohydrolase: folD (SAMEA4530647_1351).
(3) 5,10-Methenyltetrahydrofolate <=> 10-Formyltetrahydrofolate. 5,10-Methenyltetrahydrofolate + H2O <=> 10-Formyltetrahydrofolate + H+ (R01655, EC 3.5.4.9). Catalysed by methylenetetrahydrofolate dehydrogenase (NADP+) / methenyltetrahydrofolate cyclohydrolase: folD; methenyltetrahydrofolate cyclohydrolase: fchA (SAMEA4530647_1979).
(4) 10-Formyltetrahydrofolate <=> Tetrahydrofolate. Tetrahydrofolate + Formate + ATP <=> ADP + Orthophosphate + 10-Formyltetrahydrofolate (R00943, EC 6.3.4.3). Catalysed by formate--tetrahydrofolate ligase: fhs (SAMEA4530647_1980).

Further reactions
5-Methyltetrahydrofolate <=> Tetrahydrofolate. 5-Methyltetrahydrofolate + L-Homocysteine <=> Tetrahydrofolate + L-Methionine (R00946, EC 2.1.1.13). Catalysed by 5-methyltetrahydrofolate--homocysteine methyltransferase: metH (SAMEA4530647_1576).
5,10-Methylenetetrahydrofolate <=> Tetrahydrofolate. 5,10-Methylenetetrahydrofolate + dUMP + NADPH + H+ <=> Tetrahydrofolate + dTMP + NADP+ (R06613, EC 2.1.1.148). Catalysed by thymidylate synthase (FAD): thyX (SAMEA4530647_2322).
Folinic acid => 5,10-Methenyltetrahydrofolate. ATP + Folinic acid + H+ <=> ADP + Orthophosphate + 5,10-Methenyltetrahydrofolate (R02301, EC 6.3.3.2). Catalysed by glutamate formiminotransferase / 5-formyltetrahydrofolate cyclo-ligase: SAMEA4530647_1981; 5-formyltetrahydrofolate cyclo-ligase: SAMEA4530647_0834.
5-Formiminotetrahydrofolate <=> Tetrahydrofolate. 5-Formiminotetrahydrofolate + L-Glutamate <=> Tetrahydrofolate + N-Formimino-L-glutamate (R02287, EC 2.1.2.5). Catalysed by glutamate formiminotransferase / 5-formyltetrahydrofolate cyclo-ligase: SAMEA4530647_1981.
5,10-Methenyltetrahydrofolate => Tetrahydrofolate. 5'-Phosphoribosylglycinamide + 5,10-Methenyltetrahydrofolate + H2O <=> 5'-Phosphoribosyl-N-formylglycinamide + Tetrahydrofolate (R04326, EC 2.1.2.2). Catalysed by phosphoribosylglycinamide formyltransferase 1: purN (SAMEA4530647_1721).
Folinic acid => Tetrahydrofolate. Folinic acid + L-Glutamate <=> Tetrahydrofolate + N-Formyl-L-glutamate (R03189, EC 2.1.2.5). Catalysed by glutamate formiminotransferase / 5-formyltetrahydrofolate cyclo-ligase: SAMEA4530647_1981.
10-Formyltetrahydrofolate => Tetrahydrofolate. L-Methionyl-tRNA + 10-Formyltetrahydrofolate <=> Tetrahydrofolate + N-Formylmethionyl-tRNA (R03940, EC 2.1.2.9). Catalysed by methionyl-tRNA formyltransferase: fmt (SAMEA4530647_1033).
10-Formyltetrahydrofolate <=> Tetrahydrofolate. 10-Formyltetrahydrofolate + 5'-Phosphoribosylglycinamide <=> Tetrahydrofolate + 5'-Phosphoribosyl-N-formylglycinamide (R04325, EC 2.1.2.2). Catalysed by phosphoribosylglycinamide formyltransferase 1: purN.
10-Formyltetrahydrofolate <=> Tetrahydrofolate. 10-Formyltetrahydrofolate + 1-(5'-Phosphoribosyl)-5-amino-4-imidazolecarboxamide <=> Tetrahydrofolate + 1-(5'-Phosphoribosyl)-5-formamido-4-imidazolecarboxamide (R04560, EC 2.1.2.3). Catalysed by phosphoribosylaminoimidazolecarboxamide formyltransferase / IMP cyclohydrolase: purH (SAMEA4530647_1720).
